NAD(+) biosynthesis in Spizellomyces punctatus DAOM BR117

Class: Cofactor biosynthesis. Proteins placed by automatic annotation (unreviewed entries).

Sub-pathway: nicotinamide D-ribonucleotide from 5-phospho-alpha-D-ribose 1-diphosphate and nicotinamide
Step 1 of 1: nicotinamide phosphoribosyltransferase (EC 2.4.2.12). Genes: SPPG_04737 (A0A0L0HHW8)
  beta-nicotinamide D-ribonucleotide + diphosphate = 5-phospho-alpha-D-ribose 1-diphosphate + nicotinamide + H(+) [RHEA:16149]

Sub-pathway: nicotinate D-ribonucleotide from nicotinate
Step 1 of 1: nicotinate phosphoribosyltransferase (EC 6.3.4.21). Genes: SPPG_02667 (A0A0L0HM94)
  5-phospho-alpha-D-ribose 1-diphosphate + nicotinate + ATP + H2O = nicotinate beta-D-ribonucleotide + ADP + phosphate + diphosphate [RHEA:36163]

Sub-pathway: quinolinate from L-kynurenine
Step 1 of 3: kynurenine 3-monooxygenase (EC 1.14.13.9). Genes: BNA4 (SPPG_08238, A0A0L0H5Z0)
  L-kynurenine + NADPH + O2 + H(+) = 3-hydroxy-L-kynurenine + NADP(+) + H2O [RHEA:20545]
Step 2 of 3: kynureninase (EC 3.7.1.3). Genes: BNA5 (SPPG_08715, A0A0L0H313)
  L-kynurenine + H2O = anthranilate + L-alanine + H(+) [RHEA:16813]
  3-hydroxy-L-kynurenine + H2O = 3-hydroxyanthranilate + L-alanine + H(+) [RHEA:25143]
Step 3 of 3: 3-hydroxyanthranilate 3,4-dioxygenase (EC 1.13.11.6). Genes: BNA1 (SPPG_03840, A0A0L0HIS4)
  3-hydroxyanthranilate + O2 = (2Z,4Z)-2-amino-3-carboxymuconate 6-semialdehyde [RHEA:17953]

Sub-pathway: nicotinate D-ribonucleotide from quinolinate
Step 1 of 1: nicotinate-nucleotide diphosphorylase (carboxylating) (EC 2.4.2.19). Genes: SPPG_08064 (A0A0L0H6W7)
  nicotinate beta-D-ribonucleotide + CO2 + diphosphate = quinolinate + 5-phospho-alpha-D-ribose 1-diphosphate + 2 H(+) [RHEA:12733]

Sub-pathway: deamido-NAD(+) from nicotinate D-ribonucleotide
Step 1 of 1: nicotinate-nucleotide adenylyltransferase (EC 2.7.7.18); nicotinamide-nucleotide adenylyltransferase (EC 2.7.7.1). Genes: SPPG_01224 (A0A0L0HRR2)
  nicotinate beta-D-ribonucleotide + ATP + H(+) = deamido-NAD(+) + diphosphate [RHEA:22860]
  beta-nicotinamide D-ribonucleotide + ATP + H(+) = diphosphate + NAD(+) [RHEA:21360]

Sub-pathway: NAD(+) from deamido-NAD(+) (L-Gln route)
Step 1 of 1: NAD(+) synthase (glutamine-hydrolyzing) (EC 6.3.5.1). Genes: SPPG_04078 (A0A0L0HJG1)
  deamido-NAD(+) + L-glutamine + ATP + H2O = L-glutamate + AMP + diphosphate + NAD(+) + H(+) [RHEA:24384]
